Organism: Secale cereale
Source: MapMan bin assignment (PLAZA 5.0)

Genes assigned to this bin (4):
GWHGASIY021052, GWHGASIY029309, GWHGASIY029347, GWHGASIY007730

MapMan bin: Photosynthesis > calvin cycle > ribulose-1,5-bisphosphat carboxylase/oxygenase (RuBisCo) activity > RuBisCo assembly > assembly factor (RbcX)
Identifier: 1.2.1.2.4
Parent bin: Photosynthesis > calvin cycle > ribulose-1,5-bisphosphat carboxylase/oxygenase (RuBisCo) activity > RuBisCo assembly
